Organism: Alternaria arborescens. Proteins placed by automatic annotation (unreviewed entries).

Member. Genes: AA0113_g6374 (A0A4Q4RXB7)
  ATP + H2O = ADP + phosphate + H(+) [RHEA:13065]
Other members. Genes: MEF1 (AA0113_g7266, A0A4Q4RS62)

Pathway: polypeptide chain elongation (protein biosynthesis) in Alternaria arborescens.
